# miR-29-3p (seed AGCACCA)

Organism: Bos taurus
Source: TargetScanHuman 8.0
Method: default predictions from seed matches in 3' UTRs; a lower score predicts stronger repression; sites lie in this species' sequence aligned to the human 3' UTR, and genes are matched by the human symbol

Members: bta-miR-29b UAGCACCAUUUGAAAUCAGUGUU; bta-miR-29c UAGCACCAUUUGAAAUCGGUUA; bta-miR-29d-3p UAGCACCAUUUGAAAUCGAUUA

Cumulative weighted context++ score -0.4 or lower (213):
RNF39, ZFP36L1, C7orf73, HRK, UPK1B, NAV3, SLC5A8, TRAF4, ELN, LASP1, BMF, C5orf15, ZBTB34, RAB30, VANGL1, MYBL2, STX17, MEGF6, SLC6A14, PDIK1L, CRISPLD1, REV3L, NPAS3, LPL, CNR1,
CBX6, TET3, ZNF366, CAV2, MSTN, SPARC, NASP, MEX3B, COL7A1, TRIB2, ENHO, ZBTB47, ANKRD13B, COL1A1, COL15A1, ATAD2B, FAM13B, ELOVL4, PTEN, COL2A1, CDC42, RNF19A, IREB2, HAS3, ID1,
N4BP2L1, COL9A1, SESTD1, CCSAP, GRIP1, TDG, KIF26A, MLF1, EIF4E2, TET1, HMGN3, AMMECR1L, HBP1, CUEDC1, ERP29, ADAMTS2, DOLPP1, PPP1R3D, SCAMP5, PTHLH, BRWD3, MBLAC2, PMP22, DCAKD, VEGFA,
DTWD2, ZBTB5, ADAM19, TSPAN14, COL4A5, NFIA, PCSK5, TIMM8B, BAK1, ROBO1, COL5A3, MYCN, SYPL2, PI15, PPIC, AKT3, TET2, COL5A1, TLCD3B, MLIP, GNG12, COL4A3, TFEB, MBTD1, FEM1B,
AK3, AGO1, TSC22D3, COL19A1, SETDB2, COL3A1, ENTPD7, SLC22A7, ADAMTS9, ADA, FOXO3, SLC16A14, TMEM183A, IFFO1, ARF5, FBN1, COL5A2, SH3BP5L, PXYLP1, TPM1, COL11A1, THRA, GPR37, TBC1D7, ABCB6,
SMTNL2, MINAR1, SGK1, MOG, SLC30A3, PPIP5K2, COL1A2, ZNF282, PAN2, FOXJ2, ELF2, C17orf103, YPEL2, DDX3Y, C11orf87, SHPRH, HIF3A, NKIRAS2, NREP, TUBB2A, NKAPL, GGCT, LSM11, LOXL2, CCNL2,
TMEM169, ADAMTS7, TMEM178B, PDGFC, PXDN, GPATCH2, TECTB, TRPC6, KLHL28, CLEC2L, COL6A2, TMC5, NEXMIF, EFNA5, YBX3, TFAP2C, ARHGAP36, ADAMTS17, SIX5, DNMT3B, C2orf88, KCTD5, SPATA2L, ZFX, SNX24,
MCL1, GARRE1, REL, COL4A1, R3HDM4, CCNJ, KMT5C, MCMBP, TPK1, TFEC, SNIP1, ISG20L2, VIPAS39, ARRDC3, RAET1L, TMEM236, COL4A4, TLL1, SGMS2, NUDT11, OSTC, BTG2, PGAP2, KCTD3, IFT70B,
IFI30, C1QTNF6, POGLUT2, LYSMD1, POLE3, ADAMTS10, XKR6, DYNLT1, ADAMTS20, TUBD1, SNRPC, EOMES, TRIM63

Score from -0.4 to -0.2 (494):
AAR2, ABCE1, ABHD4, ABHD5, ACOXL, ADAM12, ADAMTS14, ADAMTS15, ADAMTS18, AFF4, AGTR2, AHR, AKAP5, AL626787.1, ALS2, AMER1, AMMECR1, AMOT, ANKRD27, ANKRD52, AP1G1, AP1S1, AP4E1, AP5S1, ARHGAP31,
ARK2C, ARPC3, ARRDC4, ARVCF, ASXL3, ATG9A, ATP2B4, B3GNT5, BACH2, BBC3, BBS1, BCL2L2, BDKRB2, BLMH, BMP1, BMPR1A, C11orf57, C16orf72, C2orf42, C7orf60, C9orf72, CA3, CACNA1A, CALCR, CALM3,
CAMK1D, CAMK2G, CAMKK2, CAPN7, CASP7, CAVIN1, CBX5, CCDC117, CCDC28B, CCND2, CCNT2, CCNYL1, CD276, CDC42BPA, CDC42SE1, CDC7, CDK6, CELF2, CELF6, CEP97, CHIC2, CHSY1, CILP2, CLCN5, CLK2,
CLPX, CMPK1, CNOT6, CNOT8, COL21A1, COL22A1, COL24A1, COL27A1, COL4A2, COL4A6, COL6A3, COL8A1, COMMD2, COX10, CPEB3, CPSF7, CREB5, CSPG4, CTDSPL2, CTNNBIP1, CTNND1, DCAF12, DCAF12L1, DCLK3, DCP2,
DCUN1D4, DCX, DGKH, DHTKD1, DIABLO, DIXDC1, DLGAP2, DNAJB11, DNMT3A, DOT1L, DPP3, DPP4, DPYSL5, DRP2, DTX4, DUSP2, E2F7, EHD2, EIF2S2, EIF3J, ELAVL4, EMID1, EML5, EML6, EMP1,
EN1, EPC1, EPHA1, EPS15, ERLIN2, ETV4, F11R, FAF2, FAM101B, FAM167A, FAM168B, FAM184B, FAM193B, FAM219B, FAM234A, FAM241A, FAM3C, FAM53C, FAM76B, FAXC, FBN2, FBXL18, FBXW2, FBXW7, FBXW9,
FCHO1, FERMT2, FIGN, FKBP4, FMN1, FOS, FRAT2, FRS2, FSTL1, FZD4, FZD5, G6PC1, GAB1, GAN, GEMIN2, GGA1, GID8, GJD2, GLIS2, GLIS3, GNA13, GNG2, GPAM, GPCPD1, GPR156,
GPR85, GRPEL2, GSTA4, GTPBP2, GXYLT2, HAPLN1, HAPLN3, HBEGF, HCN1, HDAC4, HELZ, HEYL, HHAT, HLF, HMGCR, HMGCS1, HNF4G, HNRNPF, HOMER1, HOOK3, HPCAL4, HS3ST3B1, HTR7, ICOS, IFFO2,
IGSF1, IL10RB, IL17RD, IL1RAP, IMPDH1, INA, ING4, INSIG1, IQCJ-SCHIP1, IRGQ, ISL1, ISLR2, ITGA11, ITGA6, ITGB1, JARID2, JAZF1, KBTBD8, KCNC3, KCNIP2, KCNJ6, KCNRG, KCTD15, KCTD21, KDM4B,
KDM5B, KDM5C, KIAA0087, KIAA1432, KIAA1549, KIF26B, KIF3B, KLF4, KLHDC10, KLHDC3, KLHL25, KLHL42, KLHL8, KNOP1, KPNA1, KPNA4, LAMC1, LAMTOR1, LARP4B, LDLRAD3, LDLRAP1, LEP, LIF, LMX1A, LOXL4,
LRATD2, LRP6, LRRC58, LTBR, MACROH2A1, MAFB, MAFG, MAFK, MAP6D1, MAPK10, MAPRE2, MARCHF1, MARVELD2, MATCAP2, MAU2, MAZ, MBD5, MED12L, MEST, METAP2, MFAP2, MFAP3, MIB1, MIDEAS, MIF4GD,
MLLT11, MMP16, MMP24, MOB1A, MSL1, MTMR11, MTMR9, MTSS2, MTX3, MXI1, MYL6, N4BP2, NARF, NCKAP5L, NCOA4, NDN, NEGR1, NFIB, NFIC, NFIX, NID1, NKRF, NOTCH2, NRSN1, NTNG2,
NUP160, ORAI2, OSBPL6, OTUD4, OXCT1, PAG1, PALM, PAPOLG, PAQR6, PCDH17, PCGF3, PCYT1B, PDGFB, PDGFRB, PDHX, PDK4, PEAK1, PER3, PEX5, PGP, PHC1, PHETA2, PIK3R1, PIK3R3, PLAG1,
PLEK2, PLEKHA8, PLEKHF2, PLP1, POFUT4, POLR1D, PPM1E, PRICKLE2, PRKAB2, PRKG1, PRKRA, PRPH2, PRR3, PSEN2, PTBP3, PTPRK, PURA, QKI, RAB12, RAB15, RAB27A, RABGEF1, RALGPS1, RAP1GDS1, RAPGEFL1,
RBMS2, RCC2, RCOR1, RERE, RESTB, RETREG3, RFX7, RHBDD1, RHOBTB1, RIC3, RIOK3, RIPOR2, RIT1, RLIM, RNF125, RNF138, RNF141, RNF169, RORA, RP11-192H23.4, RSKR, RTL6, RUNX1T1, RYBP, SAMD4A,
SARM1, SCHIP1, SCN3B, SENP1, SERBP1, SERINC5, SERPINH1, SESN1, SFXN3, SH3PXD2A, SH3RF3, SHROOM4, SIAH3, SIDT2, SIRT1, SLC10A7, SLC16A1, SLC16A2, SLC24A4, SLC25A12, SLC25A44, SLC2A3, SLC36A1, SLC39A9, SLC3A1,
SLC43A2, SLC7A6, SLK, SMARCC1, SMCO3, SMPD3, SMS, SNRK, SNTB2, SNX1, SNX22, SOX12, SPAST, SPRY1, SPSB4, SRSF10, SS18L1, STAG2, STARD8, STAT3, STK38L, STRIP2, STRN, STRN3, STRN4,
STX16, SUN1, SYT9, TAF11, TAF5, TANC1, TBX21, TCF4, TGIF2, THAP8, TMEM132A, TMEM164, TMEM179B, TMEM229B, TMEM234, TMEM256-PLSCR3, TMTC3, TMUB2, TNFAIP1, TNFRSF11A, TNFRSF1A, TP53INP2, TRAF5, TRAFD1, TRIM9,
TTC14, TTYH2, TUBB2B, TXLNA, UACA, UBFD1, UBTF, UNC13B, URM1, USP34, USP42, VAPB, VASH2, VCPKMT, VHL, VPS36, VPS37C, WASF1, WASF2, WBP1L, WDFY1, WDR26, WDR31, XPNPEP1, YWHAE,
YY2, ZBTB10, ZBTB41, ZBTB43, ZBTB8B, ZC4H2, ZCCHC17, ZDHHC21, ZFP36, ZFP91, ZFY, ZMIZ1, ZNF362, ZNF384, ZNF469, ZNF512B, ZNF518B, ZNF652, ZSCAN25

Score weaker than -0.2, or not scored (475):
GMEB1, LGI3, GABPB2, NAA60, PCDH9, GMFB, NANOS1, PGM3, YRDC, EFNA2, REPS2, TIAM1, DIAPH2, GPRIN2, MAPKBP1, XPO4, CAMSAP2, EPB41L1, APC, DENND5B, FASLG, LOC100848138, PIAS2, KMT5B, DDX46,
PLXDC2, TBC1D13, FGD4, PRRT4, NLRX1, LMTK2, MXD4, NCOR2, DDX6, TIMCC, EIF4E3, TNRC6B, PCDHA10, MIGA2, SLC16A7, FOXN3, KDM2A, RFESD, SSC4D, ACVR2A, HEY2, IDE, PHF21A, GOLGA7B, ONECUT1,
FGF12, ATP2B2, COL6A6, ETV6, MOSPD2, FBXO42, DDX3X, ARID1B, HAS2, TMEM255A, JPT1, DNAL1, LOX, LPPR5, ATP6V1A, PTPRD, PRPF38B, OTUB2, MAP2K6, PLXNA1, EXOC7, C20orf112, SCML2, SBF2, PCDHA4,
SMIM12, DAAM1, ZDHHC5, STMN2, USP2, SLC7A1, NAA40, PALM2AKAP2, ACER3, BCL11B, GABRB1, MRE11, CYTH3, DDI2, TSPAN9, NAV1, ATP1B1, ASIC1, KCNJ12, CSGALNACT2, FNDC5, CDK16, PCDHAC2, ANTXR2, NSD1,
SAP30L, RASAL2, NUFIP2, SPTY2D1, PPARGC1A, XKR4, ZNF532, PTPN4, ZBTB46, DICER1, SACK1F, BCL7A, SLC16A10, FAM124A, XYLT1, INSRR, MTMR4, RAB40C, IL5RA, CTC1, NAIF1, SRGAP2, ZER1, ENAH, CALU,
BSDC1, SMURF2, ZNF704, RPS6KA3, POPDC1, EML4, FAM131B, SLC39A13, IGF1, PCDHA3, ABRAXAS2, GSK3B, OSBPL3, NDST1, TMEM33, MXD1, MAPRE1, ARFGEF2, IGF2BP1, VPS13A, OTULIN, XXYLT1, PROSER1, AKAP13, L3MBTL4,
IRS1, ANK1, SVIL, LNPEP, TACC1, SH3GLB2, VTA1, ARMC8, PIAS4, TGFB2, C18orf42, CHMP6, USP31, AMFR, WDR81, BRWD1, RBFOX2, BACE1, FOSL1, ELMO2, KDM6B, PCDHA5, EPHB3, PIP5KL1, MAP3K2,
SCYL2, CX3CL1, PDE3A, ERCC6, UBE2K, RNF214, UBN2, PAIP2, SCN7A, COL25A1, DAAM2, EEF1AKMT3, ERC1, UBIAD1, MAP4K4, PIK3CA, PRPF40A, G3BP1, BICD1, PCDHA12, USP37, USP6NL, FREM2, ANKRD13C, PRSS12,
PRR14L, ADAMTS5, ARF3, JMY, B3GALT1, SHISAL1, DEDD, STK35, MGA, MAT2A, SLC2A14, ATXN1, MORF4L1, UNK, AGPAT4, SLC30A10, NFE2L1, NLGN3, ZBTB20, EDC3, NPAS4, ONECUT2, WAC, SETD5, PCDHA6,
DIO2, NGRN, TSFM, VCL, PIK3CB, TENM3, U2SURP, DAB1, AL021546.6, C21orf91, SMIM17, PPM1D, KIAA1199, PLXNC1, ATRN, UBXN7, CCNA2, C7H5orf24, SYNCRIP, XPO5, MRTO4, ZKSCAN4, TMEM65, FMNL3, HIP1,
LOC100847114, CCN4, RAB3C, P3H1, PITPNA, GOPC, PPP1R9A, XKR7, MMP2, PDE7A, GATC, SPEN, NKAIN1, SKI, KCTD20, NFAT5, GLYCTK, LPPR4, SLC31A1, PPP4R3B, STC1, SIKE1, ARHGEF4, AGO3, LRRC59,
NHLRC2, BSND, KCNK10, SPRY4, CSRNP2, NUCKS1, SH3PXD2B, YY1, ERP44, SLC45A4, PCDHA8, ERICH5, SMARCE1, UBN1, LPGAT1, HECW1, RAB6B, RRAS2, DPYSL3, KLF12, ZNF609, EMSY, ALKBH6, PLEKHA3, PITPNM3,
C16orf87, RP11-766F14.2, SUB1, NFATC3, ANK3, XRN1, TMEM151B, IL1RAPL1, KIAA1549L, SOCS7, RTL5, ZNF641, C4orf29, SP1, NCKAP5, MGAT4B, PGAP1, POLR3E, CNNM2, ING2, FASTK, LIMS1, MIER3, KIRREL1, PTPN1,
MLXIP, DAB2IP, BTBD7, FRMD4A, C1orf21, SMARCA2, CRELD1, MOB1B, TMEM127, C9orf69, BCORL1, FRAS1, SH3GLB1, ASAP2, USP15, KHDC4, USF3, MIEF1, KPNB1, TRIM24, CCDC50, ZMYM3, ZNF24, NFATC4, CAND1,
PER1, ARNT, FOXP1, KMT5A, PCDHA7, SHB, CNIH1, UBTD1, SYT7, SOX6, ZBTB40, KCTD1, LIN7A, KDM4A, SYNGAP1, ILDR2, RNF150, RBAK, INO80D, BAHD1, GNB4, FBXL20, MYO16, ATP1B4, SAMD10,
SEMA5B, PCDHA2, RAP1A, HOXD12, TNRC18, ZBTB37, KATNBL1, MATCAP1, BLTP3B, CLDN1, PCDHAC1, LARP4, PRELP, ACTN2, CCDC88A, APPBP2, KCNC2, LUZP1, PXMP4, UBTD2, VPS25, ARPP19, PCDHA9, THOC1, SIDT1,
DNAJB1, TRIM66, ZIC5, ATG14, ZNF507, CLMN, MAPK8, CSE1L, SCAI, DIP2C, HSPA4L, MICALL1, ZFYVE26, WNT10B, SLC6A17, GOLGA7, CEP85L, PCDHA13, AQP4, DCUN1D5, TBCEL, PPP1R15B, EXT1, COL26A1, VASH1,
SLC25A29, KLHL9, GRAMD1B, TRAF3, CFL2, FBRS, TSPAN4, PCDHA11, JOSD1, FTCD, FBXO28, NEBL, NSUN4, SLC35B4, CCSER2, AK1, ARL5B, PITPNM2, RNF217, SPNS1, PARG, CACNA1B, QTMAN, TMEM86A, WDFY3,
TTC9, IBSP, ARHGAP28, DLG2, RLF, DIP2B, TMED9, PHLPP2, BCL9L, EIF2S1, PTRH2, PLEKHA1, ARRB1, KIF5B, CERS1, PPP2CA, HNRNPUL1, MARK3, PSD2, MED26, GRM4, NCOA3, TP53INP1, CACNG4, TMEM259
